Riboflavin biosynthesis in Salipiger profundus

Class: Cofactor biosynthesis. Proteins placed by automatic annotation (unreviewed entries).

Sub-pathway: 2-hydroxy-3-oxobutyl phosphate from D-ribulose 5-phosphate
Step 1 of 1: 3,4-dihydroxy-2-butanone-4-phosphate synthase (EC 4.1.99.12). Genes: ribB (Ga0080559_TMP806, A0A1U7D0E3)
  D-ribulose 5-phosphate = (2S)-2-hydroxy-3-oxobutyl phosphate + formate + H(+) [RHEA:18457]

Sub-pathway: 5-amino-6-(D-ribitylamino)uracil from GTP
Step 1 of 4: GTP cyclohydrolase II (EC 3.5.4.25). Genes: ribA (Ga0080559_TMP1091, A0A1U7D155)
  GTP + 4 H2O = 2,5-diamino-6-hydroxy-4-(5-phosphoribosylamino)-pyrimidine + formate + 2 phosphate + 3 H(+) [RHEA:23704]
Step 2 of 4: diaminohydroxyphosphoribosylaminopyrimidine deaminase (EC 3.5.4.26); 5-amino-6-(5-phosphoribosylamino)uracil reductase (EC 1.1.1.193). Genes: Ga0080559_TMP2740 (A0A1U7D633)
  2,5-diamino-6-hydroxy-4-(5-phosphoribosylamino)-pyrimidine + H2O + H(+) = 5-amino-6-(5-phospho-D-ribosylamino)uracil + NH4(+) [RHEA:21868]
  5-amino-6-(5-phospho-D-ribitylamino)uracil + NADP(+) = 5-amino-6-(5-phospho-D-ribosylamino)uracil + NADPH + H(+) [RHEA:17845]

Sub-pathway: riboflavin from 2-hydroxy-3-oxobutyl phosphate and 5-amino-6-(D-ribitylamino)uracil
Step 1 of 2: 6,7-dimethyl-8-ribityllumazine synthase (EC 2.5.1.78). Genes: ribH (Ga0080559_TMP807, A0A1U7D0I0), ribH (Ga0080559_TMP2170, A0A1U7D4G4)
  (2S)-2-hydroxy-3-oxobutyl phosphate + 5-amino-6-(D-ribitylamino)uracil = 6,7-dimethyl-8-(1-D-ribityl)lumazine + phosphate + 2 H2O + H(+) [RHEA:26152]
